Lysine biosynthesis - Flavobacterium oreochromis
KEGG pathway foe00300
Organism: Flavobacterium oreochromis (Prokaryotes > Bacteria > Bacteroidota > Flavobacterium)
Derived from the reference map by orthology, which does not show that the pathway is active here.
Class: Metabolism > Amino acid metabolism

## Lysine biosynthesis, DAP aminotransferase pathway, aspartate => lysine (module M00527, partly present)
1) L-Aspartate => 4-Phospho-L-aspartate. ATP + L-Aspartate <=> ADP + 4-Phospho-L-aspartate (R00480, EC 2.7.2.4). Catalysed by aspartate kinase: JJC03_02635; bifunctional aspartokinase / homoserine dehydrogenase 1: thrA (JJC03_01985).
2) 4-Phospho-L-aspartate => L-Aspartate 4-semialdehyde. L-Aspartate 4-semialdehyde + Orthophosphate + NADP+ <=> 4-Phospho-L-aspartate + NADPH + H+ (R02291, EC 1.2.1.11). Catalysed by aspartate-semialdehyde dehydrogenase: JJC03_14315.
3) L-Aspartate 4-semialdehyde => (2S,4S)-4-Hydroxy-2,3,4,5-tetrahydrodipicolinate. Reaction R10147. No gene is listed for this step.
4) (2S,4S)-4-Hydroxy-2,3,4,5-tetrahydrodipicolinate => 2,3,4,5-Tetrahydrodipicolinate. 2,3,4,5-Tetrahydrodipicolinate + NAD+ + H2O <=> (2S,4S)-4-Hydroxy-2,3,4,5-tetrahydrodipicolinate + NADH + H+ (R04198, EC 1.17.1.8). Catalysed by 4-hydroxy-tetrahydrodipicolinate reductase: dapB (JJC03_10460). Alternatively: 2,3,4,5-Tetrahydrodipicolinate + NADP+ + H2O <=> (2S,4S)-4-Hydroxy-2,3,4,5-tetrahydrodipicolinate + NADPH + H+ (R04199, EC 1.17.1.8). Catalysed by 4-hydroxy-tetrahydrodipicolinate reductase: dapB.
5) 2,3,4,5-Tetrahydrodipicolinate <=> LL-2,6-Diaminoheptanedioate. Reaction R07613. No gene is listed for this step.
6) LL-2,6-Diaminoheptanedioate <=> meso-2,6-Diaminoheptanedioate (R02735, EC 5.1.1.7). Catalysed by diaminopimelate epimerase: JJC03_08930.
7) meso-2,6-Diaminoheptanedioate => L-Lysine. Reaction R00451. No gene is listed for this step.

## Further reactions
meso-2,6-Diaminoheptanedioate => UDP-N-acetylmuramoyl-L-alanyl-gamma-D-glutamyl-meso-2,6-diaminopimelate. ATP + UDP-N-acetylmuramoyl-L-alanyl-D-glutamate + meso-2,6-Diaminoheptanedioate <=> ADP + Orthophosphate + UDP-N-acetylmuramoyl-L-alanyl-gamma-D-glutamyl-meso-2,6-diaminopimelate (R02788, EC 6.3.2.13). Catalysed by UDP-N-acetylmuramoyl-L-alanyl-D-glutamate--2,6-diaminopimelate ligase: JJC03_01860.
UDP-N-acetylmuramoyl-L-alanyl-gamma-D-glutamyl-meso-2,6-diaminopimelate => UDP-N-acetylmuramoyl-L-alanyl-D-glutamyl-6-carboxy-L-lysyl-D-alanyl-D-alanine. ATP + UDP-N-acetylmuramoyl-L-alanyl-gamma-D-glutamyl-meso-2,6-diaminopimelate + D-Alanyl-D-alanine <=> ADP + Orthophosphate + UDP-N-acetylmuramoyl-L-alanyl-D-glutamyl-6-carboxy-L-lysyl-D-alanyl-D-alanine (R04617, EC 6.3.2.10). Catalysed by UDP-N-acetylmuramoyl-tripeptide--D-alanyl-D-alanine ligase: murF (JJC03_08075).
L-Homoserine <=> L-Aspartate 4-semialdehyde. L-Homoserine + NAD+ <=> L-Aspartate 4-semialdehyde + NADH + H+ (R01773, EC 1.1.1.3). Catalysed by bifunctional aspartokinase / homoserine dehydrogenase 1: thrA.
L-Homoserine <=> L-Aspartate 4-semialdehyde. L-Homoserine + NADP+ <=> L-Aspartate 4-semialdehyde + NADPH + H+ (R01775, EC 1.1.1.3). Catalysed by bifunctional aspartokinase / homoserine dehydrogenase 1: thrA.
